Organism: Arachis ipaensis
Source: PlantRegMap (part 4 of 4)
Method: promoter scan with the factor's binding motif, no further support

Genes with the motif in their promoter, continued:
Araip.RG8J9, Araip.RGK4C, Araip.RGR92, Araip.RH22Z, Araip.RH3SI, Araip.RH70W, Araip.RI3WW, Araip.RI4CM, Araip.RI7AH, Araip.RI8EI, Araip.RI8J7, Araip.RIA4E, Araip.RID67, Araip.RJ07Z, Araip.RJJ5V, Araip.RK1ZX, Araip.RK9WS, Araip.RKA1Y, Araip.RKI03, Araip.RKI4J, Araip.RL3D3, Araip.RL5AM, Araip.RL5KC, Araip.RL7X7, Araip.RL9X4,
Araip.RM2KP, Araip.RM2YY, Araip.RM65A, Araip.RM7C3, Araip.RM7WJ, Araip.RMA8G, Araip.RMF9N, Araip.RMK33, Araip.RMX8U, Araip.RN02Z, Araip.RN11M, Araip.RN23D, Araip.RN2RB, Araip.RNE4C, Araip.RNU2D, Araip.RNY3D, Araip.RP1HV, Araip.RP235, Araip.RP83T, Araip.RPL3I, Araip.RPL4T, Araip.RPP7Y, Araip.RPU1L, Araip.RQ1J5, Araip.RQ3B0,
Araip.RQ4IC, Araip.RQ5W2, Araip.RQ6P2, Araip.RQB6S, Araip.RQP5I, Araip.RQV81, Araip.RR1YI, Araip.RR209, Araip.RRA6R, Araip.RRB3U, Araip.RRF8A, Araip.RRH7G, Araip.RRZ28, Araip.RS2HG, Araip.RS4E7, Araip.RS8P6, Araip.RS9ZU, Araip.RSF1H, Araip.RSP5S, Araip.RT5MT, Araip.RT6FK, Araip.RT6QG, Araip.RTH86, Araip.RTJ8L, Araip.RTL4T,
Araip.RTT76, Araip.RU2WF, Araip.RU4HV, Araip.RU9MC, Araip.RUD4I, Araip.RUQ6N, Araip.RUZ03, Araip.RV2PL, Araip.RV2U5, Araip.RV2ZZ, Araip.RV49X, Araip.RV6IE, Araip.RV7I5, Araip.RV8G3, Araip.RV8TN, Araip.RVF4P, Araip.RVJ8S, Araip.RVM49, Araip.RW0QN, Araip.RW4VT, Araip.RW75J, Araip.RW7RF, Araip.RW92I, Araip.RWA3K, Araip.RWR0H,
Araip.RWR8N, Araip.RX0KJ, Araip.RX4DL, Araip.RX5DE, Araip.RX5RL, Araip.RX5S2, Araip.RX7QS, Araip.RXA31, Araip.RY1IC, Araip.RYF10, Araip.RYF1B, Araip.RYM7Z, Araip.RYN1Z, Araip.RYZ75, Araip.RZ4YD, Araip.RZ6EX, Araip.RZ98L, Araip.S04V5, Araip.S09YC, Araip.S0BM3, Araip.S0EN6, Araip.S0KQ7, Araip.S0NGD, Araip.S0S72, Araip.S0T1A,
Araip.S0U30, Araip.S0YZI, Araip.S18S1, Araip.S1F84, Araip.S1MH9, Araip.S1MYM, Araip.S1N8M, Araip.S1NUT, Araip.S1RHU, Araip.S1STX, Araip.S1T39, Araip.S1WW0, Araip.S1X2Y, Araip.S1Y13, Araip.S1YR9, Araip.S21DW, Araip.S25SS, Araip.S2G3B, Araip.S2H6G, Araip.S2HQW, Araip.S2IAM, Araip.S2IXN, Araip.S2MVC, Araip.S2MZB, Araip.S2QEB,
Araip.S2R64, Araip.S2TBM, Araip.S2YFU, Araip.S31HP, Araip.S31IS, Araip.S35CQ, Araip.S3ANE, Araip.S3L8D, Araip.S3M1C, Araip.S3SMK, Araip.S3SRW, Araip.S3TK4, Araip.S3VDQ, Araip.S41HQ, Araip.S49NH, Araip.S4AAY, Araip.S4FZM, Araip.S4GGT, Araip.S4H30, Araip.S4K9T, Araip.S4KVV, Araip.S4N03, Araip.S4TMD, Araip.S54LE, Araip.S5590,
Araip.S56UV, Araip.S5CA7, Araip.S5GVB, Araip.S5IN3, Araip.S5JF4, Araip.S5MPL, Araip.S5T3B, Araip.S5V38, Araip.S5WT5, Araip.S5YCF, Araip.S680P, Araip.S6815, Araip.S698M, Araip.S69B9, Araip.S69RF, Araip.S6PN5, Araip.S6XA0, Araip.S78KR, Araip.S7AJ9, Araip.S7B4Z, Araip.S7CAX, Araip.S7GMF, Araip.S7H0U, Araip.S7I3J, Araip.S7K60,
Araip.S7SLR, Araip.S7U1E, Araip.S84YY, Araip.S85MS, Araip.S85UY, Araip.S87F1, Araip.S896R, Araip.S8EW7, Araip.S8IHV, Araip.S8SZE, Araip.S8T2N, Araip.S8WH0, Araip.S8ZP2, Araip.S8ZYE, Araip.S8ZYY, Araip.S90FS, Araip.S93TB, Araip.S95J4, Araip.S985N, Araip.S98GY, Araip.S9E3J, Araip.S9L2E, Araip.S9MFB, Araip.S9NC2, Araip.S9NHG,
Araip.S9NSP, Araip.S9S67, Araip.S9W2D, Araip.SA2AD, Araip.SA2FR, Araip.SA4AT, Araip.SAJ9N, Araip.SAR5G, Araip.SAW52, Araip.SB0RW, Araip.SB1DZ, Araip.SB2SE, Araip.SB8B0, Araip.SBA9Y, Araip.SBV0J, Araip.SBZ2Q, Araip.SC81T, Araip.SCT4C, Araip.SCT8D, Araip.SD07Q, Araip.SD2S6, Araip.SD3KX, Araip.SD4P3, Araip.SD4UW, Araip.SD6FV,
Araip.SDE8S, Araip.SDT9P, Araip.SE3MC, Araip.SE9DS, Araip.SEJ0X, Araip.SEW3R, Araip.SEY9F, Araip.SF01D, Araip.SF964, Araip.SFD3C, Araip.SFU2A, Araip.SG5JN, Araip.SG7HP, Araip.SG8LY, Araip.SG9E5, Araip.SG9ST, Araip.SGA37, Araip.SGL0B, Araip.SGQ01, Araip.SH7CH, Araip.SH80B, Araip.SHD8S, Araip.SHS5B, Araip.SHT3U, Araip.SI1ZK,
Araip.SI55I, Araip.SI5FX, Araip.SI63P, Araip.SI8I8, Araip.SI9K6, Araip.SIG45, Araip.SJ1WA, Araip.SJ4Q3, Araip.SJD2F, Araip.SJE6C, Araip.SJG93, Araip.SJM03, Araip.SJM7K, Araip.SK0NG, Araip.SK3SZ, Araip.SKP9Y, Araip.SL6K9, Araip.SL6TR, Araip.SLK3A, Araip.SLU04, Araip.SM08A, Araip.SM231, Araip.SM2W1, Araip.SM4TB, Araip.SM4VG,
Araip.SN28B, Araip.SN4PX, Araip.SNG87, Araip.SNT4K, Araip.SP0SM, Araip.SPH8C, Araip.SPM51, Araip.SPY3R, Araip.SQ1RD, Araip.SQ3RJ, Araip.SQ4AB, Araip.SQ838, Araip.SQD8Z, Araip.SQN3B, Araip.SQR50, Araip.SQW86, Araip.SR57X, Araip.SR8J1, Araip.SR8Z2, Araip.SRA93, Araip.SRB61, Araip.SRC0D, Araip.SRG8N, Araip.SRQ4Z, Araip.SRQ5U,
Araip.SS0GG, Araip.SS61C, Araip.SS6CJ, Araip.SS6R3, Araip.SSB2A, Araip.SSF7J, Araip.SSK3T, Araip.SSR3W, Araip.ST14H, Araip.ST1NY, Araip.ST3FG, Araip.SU0ZJ, Araip.SU2VF, Araip.SV16A, Araip.SV8P0, Araip.SW1X0, Araip.SWG9K, Araip.SWR1G, Araip.SX347, Araip.SX5U5, Araip.SX8DW, Araip.SX9F2, Araip.SXJ2M, Araip.SXN7B, Araip.SXR8P,
Araip.SXR8U, Araip.SXZ2P, Araip.SY1ZQ, Araip.SY40D, Araip.SYL17, Araip.SYM3I, Araip.SYQ2R, Araip.SYT5W, Araip.SZ0NQ, Araip.SZ648, Araip.SZ79B, Araip.SZ7Q5, Araip.SZ9NZ, Araip.SZX77, Araip.T0DDF, Araip.T0HC2, Araip.T0ILT, Araip.T0IWH, Araip.T0JCM, Araip.T0L79, Araip.T0WX6, Araip.T11TI, Araip.T11WV, Araip.T15Z8, Araip.T165J,
Araip.T16S7, Araip.T17TA, Araip.T1APB, Araip.T1I8I, Araip.T1M6D, Araip.T1NF1, Araip.T1NKW, Araip.T1T8F, Araip.T1TVM, Araip.T1VBD, Araip.T22BQ, Araip.T231S, Araip.T233E, Araip.T2765, Araip.T280I, Araip.T2BSJ, Araip.T2D4X, Araip.T2JPC, Araip.T2M1F, Araip.T2RIK, Araip.T2U1L, Araip.T2U6U, Araip.T2UX1, Araip.T2VSF, Araip.T2Z8Y,
Araip.T33HM, Araip.T34LE, Araip.T3636, Araip.T3AKP, Araip.T3BLB, Araip.T3DBW, Araip.T3DDN, Araip.T3LUX, Araip.T3MH0, Araip.T3MTJ, Araip.T3NYK, Araip.T3R6N, Araip.T3V87, Araip.T3X46, Araip.T3XR0, Araip.T415X, Araip.T42NE, Araip.T49YB, Araip.T4ATQ, Araip.T4FCA, Araip.T4IG6, Araip.T4J1X, Araip.T4NBS, Araip.T4PX0, Araip.T4R10,
Araip.T4UG0, Araip.T4YPX, Araip.T54HB, Araip.T587R, Araip.T5DLA, Araip.T5EWY, Araip.T5GZ8, Araip.T5J7N, Araip.T5LY8, Araip.T5RE9, Araip.T5UF6, Araip.T5WNM, Araip.T5XL3, Araip.T5YYS, Araip.T5Z6Z, Araip.T62CA, Araip.T62PH, Araip.T66PS, Araip.T678W, Araip.T67PP, Araip.T6AGV, Araip.T6D38, Araip.T6E4X, Araip.T6FRX, Araip.T6JQ7,
Araip.T6R33, Araip.T6RT3, Araip.T6WQQ, Araip.T71G3, Araip.T7AEY, Araip.T7BVH, Araip.T7CKW, Araip.T7I85, Araip.T7KDL, Araip.T7KEI, Araip.T7L11, Araip.T7YD7, Araip.T7YS7, Araip.T83YA, Araip.T88GG, Araip.T8DVZ, Araip.T8GFR, Araip.T8HLS, Araip.T8K38, Araip.T8Q01, Araip.T8S1F, Araip.T8VVL, Araip.T907T, Araip.T9A86, Araip.T9BHU,
Araip.T9C3C, Araip.T9CX9, Araip.T9DPL, Araip.T9GS8, Araip.T9IV7, Araip.T9L48, Araip.T9ZZ1, Araip.TA2HQ, Araip.TA3J3, Araip.TA3R1, Araip.TA5I6, Araip.TA91T, Araip.TA96T, Araip.TA9E2, Araip.TAW9E, Araip.TB3VB, Araip.TB4C1, Araip.TB50A, Araip.TB731, Araip.TBR7A, Araip.TC5IH, Araip.TC6RM, Araip.TC8XG, Araip.TC95B, Araip.TC9TY,
Araip.TCP12, Araip.TCS1E, Araip.TCV1L, Araip.TCX3B, Araip.TD549, Araip.TD5CB, Araip.TD5L2, Araip.TD5YX, Araip.TDH9U, Araip.TDK1X, Araip.TDZ3S, Araip.TE12R, Araip.TE2PJ, Araip.TE5VV, Araip.TE92A, Araip.TEC0X, Araip.TEG6F, Araip.TEL6E, Araip.TEP2W, Araip.TF3HI, Araip.TF4MJ, Araip.TF5P5, Araip.TF6DK, Araip.TF9F8, Araip.TFV2J,
Araip.TFX5Y, Araip.TG5QJ, Araip.TG6SS, Araip.TG70L, Araip.TG88C, Araip.TG91L, Araip.TG9X9, Araip.TGH67, Araip.TGJ1H, Araip.TGK5Z, Araip.TGN9J, Araip.TH0I1, Araip.TH0PC, Araip.TH463, Araip.TH4WF, Araip.TH7G0, Araip.TH8PD, Araip.TI2C9, Araip.TI4SH, Araip.TIN74, Araip.TIZ0G, Araip.TIZ1J, Araip.TIZ51, Araip.TJ1RE, Araip.TJ2RV,
Araip.TJ48Q, Araip.TJ4SI, Araip.TJA70, Araip.TK361, Araip.TK84U, Araip.TK9L2, Araip.TKB58, Araip.TKE4B, Araip.TKL7Q, Araip.TKR0G, Araip.TL0AY, Araip.TL1W2, Araip.TL28X, Araip.TL3KQ, Araip.TL612, Araip.TLJ74, Araip.TLQ46, Araip.TLY67, Araip.TLY7C, Araip.TM3LP, Araip.TM3M4, Araip.TM76J, Araip.TM8D8, Araip.TME8J, Araip.TN0VE,
Araip.TN12I, Araip.TN563, Araip.TN5AU, Araip.TN5LP, Araip.TN6VE, Araip.TP226, Araip.TP2V4, Araip.TP6PS, Araip.TP8E7, Araip.TPD9G, Araip.TPK10, Araip.TPP6F, Araip.TPU95, Araip.TQ214, Araip.TQ2RZ, Araip.TQ39C, Araip.TQ3UR, Araip.TQ565, Araip.TQ73A, Araip.TQ7DY, Araip.TQ7YN, Araip.TQF5F, Araip.TQN5A, Araip.TQS5U, Araip.TR0M7,
Araip.TR27J, Araip.TR7CC, Araip.TR8AR, Araip.TRT2Z, Araip.TRY4F, Araip.TS7A5, Araip.TS829, Araip.TSB8A, Araip.TSD3T, Araip.TSF8M, Araip.TSK3A, Araip.TSM4K, Araip.TSX3Z, Araip.TT0DL, Araip.TT0ZZ, Araip.TT5VE, Araip.TT5YQ, Araip.TT8HH, Araip.TTH1U, Araip.TTH4T, Araip.TTM7J, Araip.TTR3L, Araip.TTW3S, Araip.TUB1K, Araip.TUE3E,
Araip.TUQ7N, Araip.TUZ19, Araip.TV1TM, Araip.TV66E, Araip.TV6SE, Araip.TVA39, Araip.TVJ2C, Araip.TVN8Z, Araip.TVQ3P, Araip.TW39W, Araip.TW5KS, Araip.TW6NE, Araip.TWB47, Araip.TWJ7B, Araip.TWL6Y, Araip.TWM9P, Araip.TX0IY, Araip.TX24K, Araip.TY0CK, Araip.TY57L, Araip.TY5FK, Araip.TYA8W, Araip.TYE0Z, Araip.TYG09, Araip.TYL6Q,
Araip.TYP36, Araip.TYT07, Araip.TYT2K, Araip.TYV7G, Araip.TYZ14, Araip.TZ0PA, Araip.TZ5XP, Araip.TZ8YL, Araip.TZP3M, Araip.TZV58, Araip.U016V, Araip.U02GD, Araip.U08IH, Araip.U0CH7, Araip.U0GR3, Araip.U0MS2, Araip.U0SI1, Araip.U0WXJ, Araip.U10LF, Araip.U125N, Araip.U12LM, Araip.U16M7, Araip.U19EC, Araip.U1DYB, Araip.U1PIS,
Araip.U1PIY, Araip.U1PZU, Araip.U1S8Z, Araip.U1U1M, Araip.U1V6F, Araip.U20S9, Araip.U23SP, Araip.U24B2, Araip.U28W7, Araip.U291S, Araip.U2A53, Araip.U2B8S, Araip.U2CTD, Araip.U2HVB, Araip.U2KEA, Araip.U2U19, Araip.U2VGL, Araip.U2VRF, Araip.U2YH3, Araip.U32YB, Araip.U3852, Araip.U3BVR, Araip.U3DNP, Araip.U3JRJ, Araip.U3R1R,
Araip.U3RYA, Araip.U3S4V, Araip.U3UAP, Araip.U3V4C, Araip.U3Y9R, Araip.U4091, Araip.U442X, Araip.U46FT, Araip.U473Y, Araip.U49S5, Araip.U4ARZ, Araip.U4D8B, Araip.U4GJJ, Araip.U4P2A, Araip.U4RAJ, Araip.U4S4B, Araip.U4SN7, Araip.U525T, Araip.U58DA, Araip.U59JY, Araip.U5ESS, Araip.U5HEI, Araip.U5I4Z, Araip.U5J78, Araip.U5NBJ,
Araip.U5NKT, Araip.U5PKP, Araip.U5SDE, Araip.U5TCM, Araip.U5XUF, Araip.U663M, Araip.U6BJT, Araip.U6HL7, Araip.U6S02, Araip.U6SMM, Araip.U6VQA, Araip.U752E, Araip.U78ME, Araip.U7E6I, Araip.U7EB4, Araip.U7H1Q, Araip.U7I8R, Araip.U7PAP, Araip.U7QSZ, Araip.U7R26, Araip.U7TFM, Araip.U7Z2K, Araip.U7ZVD, Araip.U82F4, Araip.U87EX,
Araip.U8CGF, Araip.U8CTQ, Araip.U8DJM, Araip.U8FVY, Araip.U8SQI, Araip.U8SW2, Araip.U8TZA, Araip.U8UTV, Araip.U8UW8, Araip.U8WD5, Araip.U8WPZ, Araip.U91QP, Araip.U91ZC, Araip.U98N4, Araip.U9FE3, Araip.U9L4N, Araip.U9LFD, Araip.U9MU5, Araip.U9N1U, Araip.U9P84, Araip.U9Y4R, Araip.UA25L, Araip.UA2C6, Araip.UA35F, Araip.UAD9A,
Araip.UAJ2D, Araip.UAV2U, Araip.UAX0Q, Araip.UB259, Araip.UB4NA, Araip.UB5JD, Araip.UB685, Araip.UB71V, Araip.UB9AI, Araip.UBF68, Araip.UBL5P, Araip.UC3Z2, Araip.UC484, Araip.UC4CT, Araip.UC4VL, Araip.UCI1R, Araip.UD0TW, Araip.UD0YL, Araip.UD480, Araip.UDC3Q, Araip.UDC6V, Araip.UDU9G, Araip.UDY7U, Araip.UE0CZ, Araip.UE4FG,
Araip.UE5VC, Araip.UEP1X, Araip.UEU20, Araip.UF354, Araip.UF5MJ, Araip.UF7GH, Araip.UFD3P, Araip.UFF7H, Araip.UFJ3Y, Araip.UFR5R, Araip.UG2G4, Araip.UG2IG, Araip.UGA40, Araip.UGC3H, Araip.UGY6I, Araip.UH4B0, Araip.UH5JT, Araip.UHJ6H, Araip.UI2R0, Araip.UI3EN, Araip.UI6VF, Araip.UIC3N, Araip.UIK9P, Araip.UIW35, Araip.UJ4AR,
Araip.UJ6B2, Araip.UJ6BH, Araip.UJ6CM, Araip.UJ8H4, Araip.UJ8LG, Araip.UJ97I, Araip.UJE6P, Araip.UK6JB, Araip.UKG53, Araip.UKK17, Araip.UKM5Q, Araip.UL7VH, Araip.UL9IL, Araip.ULA1J, Araip.ULJ7K, Araip.UM1IP, Araip.UM5IV, Araip.UM7BZ, Araip.UMC7Z, Araip.UMR2E, Araip.UMW8F, Araip.UMX21, Araip.UN5UI, Araip.UNE6U, Araip.UNH79,
Araip.UNK6B, Araip.UP04B, Araip.UP1PF, Araip.UP653, Araip.UP6YE, Araip.UPG6G, Araip.UPM5P, Araip.UPP50, Araip.UPW51, Araip.UQ1DM, Araip.UQ4SY, Araip.UQ5NH, Araip.UQJ35, Araip.UR3AF, Araip.UR4RW, Araip.UR5EQ, Araip.UR8PC, Araip.UR8Y4, Araip.URF67, Araip.US23B, Araip.US3ES, Araip.US3VF, Araip.US71K, Araip.US77A, Araip.UT0C7,
Araip.UT13T, Araip.UT1GL, Araip.UT6J6, Araip.UT77N, Araip.UT9PH, Araip.UTP62, Araip.UTZ6Y, Araip.UU70G, Araip.UU7KH, Araip.UUB38, Araip.UUG0Y, Araip.UV2PE, Araip.UV3WR, Araip.UV55D, Araip.UVL6T, Araip.UVM3C, Araip.UVY0A, Araip.UW45Z, Araip.UW8U0, Araip.UWF1Y, Araip.UX0Q8, Araip.UX8AJ, Araip.UY32H, Araip.UY9XY, Araip.UYL8S,
Araip.UZ1JB, Araip.UZ48U, Araip.UZ5UV, Araip.UZ8T0, Araip.V06JY, Araip.V09WE, Araip.V0D3K, Araip.V0GV4, Araip.V0H1H, Araip.V0HHM, Araip.V0HZZ, Araip.V0KX9, Araip.V0Q01, Araip.V0UR0, Araip.V0W6T, Araip.V0WP4, Araip.V0Z7U, Araip.V10R1, Araip.V16E1, Araip.V1C8T, Araip.V1CQ7, Araip.V1FQK, Araip.V1JSA, Araip.V1KHY, Araip.V1PPT,
Araip.V1SVU, Araip.V1U21, Araip.V1WXX, Araip.V1XCB, Araip.V1ZDM, Araip.V22QS, Araip.V23ZE, Araip.V26H1, Araip.V27GP, Araip.V287C, Araip.V2E5M, Araip.V2EY1, Araip.V2F19, Araip.V2HMA, Araip.V2L0E, Araip.V2LRG, Araip.V2QC7, Araip.V2R6Y, Araip.V2RJA, Araip.V2S44, Araip.V2YLR, Araip.V2Z33, Araip.V33EY, Araip.V37LB, Araip.V37R3,
Araip.V3A9S, Araip.V3BC8, Araip.V3CCU, Araip.V3CT2, Araip.V3D5V, Araip.V3F71, Araip.V3FF6, Araip.V3I23, Araip.V3KD6, Araip.V3PML, Araip.V3U5X, Araip.V3W18, Araip.V3YMP, Araip.V41PV, Araip.V4857, Araip.V48CN, Araip.V4CJV, Araip.V4E0F, Araip.V4FAZ, Araip.V4FS2, Araip.V4GI4, Araip.V4WT8, Araip.V53DN, Araip.V553Z, Araip.V57DI,
Araip.V59P2, Araip.V5FD4, Araip.V5GDF, Araip.V5I4Z, Araip.V5PXT, Araip.V5VAM, Araip.V5W4F, Araip.V65E2, Araip.V68WP, Araip.V6CKT, Araip.V6D67, Araip.V6GGV, Araip.V6GJM, Araip.V6H20, Araip.V6HZQ, Araip.V6K3A, Araip.V6KY8, Araip.V6LCQ, Araip.V6PUW, Araip.V6SSZ, Araip.V6TUN, Araip.V6XPZ, Araip.V6ZHI, Araip.V7217, Araip.V73AP,
Araip.V76CX, Araip.V7879, Araip.V7DHK, Araip.V7QPL, Araip.V7VQU, Araip.V85MR, Araip.V8608, Araip.V88IF, Araip.V88QY, Araip.V8B1U, Araip.V8DUY, Araip.V8FQ3, Araip.V8GLM, Araip.V8K8B, Araip.V8L3R, Araip.V8L59, Araip.V8MF1, Araip.V8RDG, Araip.V8TEX, Araip.V8W93, Araip.V8XV6, Araip.V8YPW, Araip.V8ZVR, Araip.V8ZXN, Araip.V91WA,
Araip.V969H, Araip.V9EKQ, Araip.V9GNF, Araip.V9LL2, Araip.V9NIV, Araip.V9RCS, Araip.V9TZS, Araip.V9V10, Araip.V9W0G, Araip.VA0EM, Araip.VA5I5, Araip.VA5LK, Araip.VA7HF, Araip.VA90H, Araip.VAD3A, Araip.VAG6I, Araip.VAH27, Araip.VAJ8D, Araip.VAN06, Araip.VAQ7X, Araip.VAQ9Z, Araip.VAV3K, Araip.VAZ21, Araip.VB4KC, Araip.VB5GM,
Araip.VB5Z1, Araip.VBR90, Araip.VBT71, Araip.VBU78, Araip.VC1PN, Araip.VC2I3, Araip.VC3KW, Araip.VCN0P, Araip.VCV3D, Araip.VD076, Araip.VD7UF, Araip.VD9Z2, Araip.VDB1M, Araip.VDL86, Araip.VDT54, Araip.VE3GE, Araip.VE8UD, Araip.VEU15, Araip.VEV8X, Araip.VEX1J, Araip.VF11V, Araip.VF36H, Araip.VF6UI, Araip.VFW0B, Araip.VFX6B,
Araip.VG0H6, Araip.VG3KL, Araip.VG3MP, Araip.VG726, Araip.VG9KJ, Araip.VGJ9R, Araip.VH64W, Araip.VH6HT, Araip.VH74R, Araip.VH7YZ, Araip.VHM4J, Araip.VI1L1, Araip.VI27K, Araip.VI6GW, Araip.VI819, Araip.VIE9M, Araip.VIR30, Araip.VJ6YA, Araip.VJP4M, Araip.VK032, Araip.VK5CJ, Araip.VK84T, Araip.VK8Q1, Araip.VK95C, Araip.VKB3S,
Araip.VKC0B, Araip.VKX3X, Araip.VL132, Araip.VL48N, Araip.VL67X, Araip.VLF9V, Araip.VLL09, Araip.VM0EI, Araip.VM0ZL, Araip.VM3KH, Araip.VM8FV, Araip.VM97J, Araip.VN0A4, Araip.VN23T, Araip.VN2DN, Araip.VN4XJ, Araip.VN7CM, Araip.VN7T4, Araip.VP3DZ, Araip.VP5X8, Araip.VP5ZE, Araip.VP6D2, Araip.VPV02, Araip.VQ034, Araip.VQ2MK,
Araip.VQ7IV, Araip.VQR5Z, Araip.VQX17, Araip.VR3JZ, Araip.VR4NX, Araip.VR60I, Araip.VRD7N, Araip.VRN2M, Araip.VRW97, Araip.VS2ZZ, Araip.VS3LK, Araip.VS5WR, Araip.VS98X, Araip.VS9DN, Araip.VSW8B, Araip.VT2PQ, Araip.VT7KJ, Araip.VTG7Z, Araip.VTX88, Araip.VU14U, Araip.VU25P, Araip.VU7DU, Araip.VU9PS, Araip.VV00M, Araip.VV015,
Araip.VV17U, Araip.VVF66, Araip.VW11I, Araip.VW1P0, Araip.VW2EE, Araip.VW74U, Araip.VWN4D, Araip.VWQ90, Araip.VWW6N, Araip.VWZ2K, Araip.VX255, Araip.VX3RH, Araip.VX608, Araip.VX7RG, Araip.VXC67, Araip.VXF5K, Araip.VXN6M, Araip.VXP95, Araip.VXQ1N, Araip.VXU4B, Araip.VXX40, Araip.VY3ZX, Araip.VYH11, Araip.VYK9W, Araip.VZ200,
Araip.VZ2HX, Araip.VZ4BS, Araip.VZ5YU, Araip.VZ6R4, Araip.VZ8FA, Araip.VZC3M, Araip.VZF8R, Araip.VZM49, Araip.VZM9B, Araip.VZW7E, Araip.VZZ1E, Araip.W0145, Araip.W027Q, Araip.W059U, Araip.W08BU, Araip.W08DN, Araip.W0AVN, Araip.W0C7D, Araip.W0E9X, Araip.W0P0Q, Araip.W0R6D, Araip.W0UB8, Araip.W10FE, Araip.W19XT, Araip.W1A0F,
Araip.W1ASW, Araip.W1CYM, Araip.W1HEM, Araip.W1I76, Araip.W1LHP, Araip.W254S, Araip.W26DM, Araip.W26IF, Araip.W29IV, Araip.W2C9M, Araip.W2FAF, Araip.W2QM3, Araip.W2R6A, Araip.W2VAK, Araip.W2VCR, Araip.W2ZQE, Araip.W32D6, Araip.W38WZ, Araip.W3EAY, Araip.W3KIG, Araip.W3M1D, Araip.W3PJ9, Araip.W3QGE, Araip.W3YFG, Araip.W3ZIC,
Araip.W425X, Araip.W441F, Araip.W469B, Araip.W46SJ, Araip.W48A7, Araip.W4D46, Araip.W4GIV, Araip.W4IRS, Araip.W4QF8, Araip.W4RAI, Araip.W4U3Q, Araip.W50YA, Araip.W5573, Araip.W59LW, Araip.W59ZN, Araip.W5A5B, Araip.W5GFH, Araip.W5JAG, Araip.W5S9P, Araip.W5V9C, Araip.W5ZI5, Araip.W694W, Araip.W6DN0, Araip.W6DN5, Araip.W6E8H,
Araip.W6HCI, Araip.W6HJ2, Araip.W6JWK, Araip.W6M4V, Araip.W6NP3, Araip.W6PBK, Araip.W6PWH, Araip.W6QDR, Araip.W6TLM, Araip.W72X4, Araip.W7HLW, Araip.W7PF8, Araip.W7PK1, Araip.W7Q56, Araip.W7R8X, Araip.W7WNB, Araip.W7ZN3, Araip.W81I1, Araip.W8G5F, Araip.W8N64, Araip.W8S6H, Araip.W8TPV, Araip.W8XCV, Araip.W8Y03, Araip.W8ZP9,
Araip.W94MZ, Araip.W9BA5, Araip.W9BBB, Araip.W9CUP, Araip.W9N8S, Araip.W9Q62, Araip.W9SFE, Araip.W9VV5, Araip.W9YFB, Araip.WA0H8, Araip.WA5TF, Araip.WAS0J, Araip.WAV7Z, Araip.WB46L, Araip.WB5CY, Araip.WB71X, Araip.WB7IL, Araip.WB8CS, Araip.WB8ID, Araip.WBA01, Araip.WBJ1M, Araip.WBT3S, Araip.WC109, Araip.WC34V, Araip.WCD75,
Araip.WCG28, Araip.WCH75, Araip.WCN7X, Araip.WCW1M, Araip.WD04T, Araip.WD0AG, Araip.WDK63, Araip.WDW4R, Araip.WDY6V, Araip.WEZ1Z, Araip.WF303, Araip.WF4P7, Araip.WF7XB, Araip.WF8NV, Araip.WFM5Q, Araip.WG5H4, Araip.WG7TH, Araip.WGC44, Araip.WGJ8N, Araip.WGQ93, Araip.WGR7G, Araip.WGY3Q, Araip.WH1S2, Araip.WH3YP, Araip.WH6UQ,
Araip.WH95Q, Araip.WHA26, Araip.WHD06, Araip.WHP8I, Araip.WI0MN, Araip.WI17V, Araip.WI1Q6, Araip.WID3K, Araip.WIG6Z, Araip.WIQ15, Araip.WIR2G, Araip.WIT4E, Araip.WIZ1M, Araip.WIZ5S, Araip.WJ0C8, Araip.WJ4AY, Araip.WJ6IJ, Araip.WJB94, Araip.WJJ9F, Araip.WJP56, Araip.WK203, Araip.WK30G, Araip.WK5JG, Araip.WK9NF, Araip.WKQ5G,
Araip.WL151, Araip.WL1JB, Araip.WL58S, Araip.WL9WC, Araip.WLL04, Araip.WLM1B, Araip.WLV65, Araip.WLV74, Araip.WM0YD, Araip.WM8T3, Araip.WMV7A, Araip.WMZ64, Araip.WNB2K, Araip.WNU1M, Araip.WP1GX, Araip.WP65K, Araip.WP8L7, Araip.WP97D, Araip.WP9FA, Araip.WPE9X, Araip.WPZ8Y, Araip.WQ2BE, Araip.WQ67S, Araip.WQ86F, Araip.WQB90,
Araip.WQK42, Araip.WR5CW, Araip.WR84Y, Araip.WRA68, Araip.WRI31, Araip.WRR5C, Araip.WRX6Z, Araip.WRZ2J, Araip.WS06W, Araip.WS2K0, Araip.WS5NM, Araip.WS6S0, Araip.WSD0Z, Araip.WT0DP, Araip.WT55S, Araip.WT5FG, Araip.WT5FY, Araip.WT6N0, Araip.WT898, Araip.WT8TE, Araip.WTI3A, Araip.WTN7U, Araip.WU3YG, Araip.WU6BG, Araip.WUC6D,
Araip.WUH5U, Araip.WUP05, Araip.WUR16, Araip.WUT0T, Araip.WV1W9, Araip.WV24P, Araip.WV3GX, Araip.WV5H0, Araip.WVF03, Araip.WVR19, Araip.WVS7I, Araip.WVU2E, Araip.WVV8T, Araip.WVY5S, Araip.WW2W4, Araip.WW4VY, Araip.WW83V, Araip.WW8Y7, Araip.WW8ZI, Araip.WWE5Q, Araip.WWI38, Araip.WWK4F, Araip.WWX3R, Araip.WX2AU, Araip.WX2CN,
Araip.WX2SF, Araip.WX47X, Araip.WXB7T, Araip.WXG8U, Araip.WXQ2N, Araip.WXR0M, Araip.WXT88, Araip.WY1SH, Araip.WYD1G, Araip.WYM3Y, Araip.WYU3G, Araip.WZ31P, Araip.WZ813, Araip.WZH2S, Araip.WZY1Y, Araip.X01H9, Araip.X04AD, Araip.X04IN, Araip.X06MA, Araip.X09HZ, Araip.X0A7H, Araip.X0B2V, Araip.X0CNX, Araip.X0CYU, Araip.X0HMS,
Araip.X0K65, Araip.X0MWQ, Araip.X0PGF, Araip.X0PQ9, Araip.X0TV2, Araip.X0VHR, Araip.X0XQ7, Araip.X0YA8, Araip.X0ZRE, Araip.X10KQ, Araip.X11II, Araip.X149Y, Araip.X18T7, Araip.X19TV, Araip.X1JK5, Araip.X1JSV, Araip.X1P4Z, Araip.X1QQ9, Araip.X1TLV, Araip.X1VFF, Araip.X23RY, Araip.X25NR, Araip.X26F2, Araip.X26S8, Araip.X2AP6,
Araip.X2AYN, Araip.X2DNI, Araip.X2FBT, Araip.X2IEW, Araip.X2PC8, Araip.X2QIF, Araip.X2R77, Araip.X2SDZ, Araip.X2YQI, Araip.X32GX, Araip.X366D, Araip.X3830, Araip.X395U, Araip.X3DT3, Araip.X3G2G, Araip.X3UTX, Araip.X443P, Araip.X44PT, Araip.X44YM, Araip.X45KN, Araip.X47DC, Araip.X496W, Araip.X4AF7, Araip.X4GNJ, Araip.X4GVE,
Araip.X4HGL, Araip.X4ICR, Araip.X4LE0, Araip.X4M23, Araip.X4QTV, Araip.X4RRJ, Araip.X4RTI, Araip.X4U9P, Araip.X4UBD, Araip.X4UM7, Araip.X4YKT, Araip.X50BG, Araip.X50KN, Araip.X52X0, Araip.X57F0, Araip.X5FWF, Araip.X5NUU, Araip.X5TTH, Araip.X5WHZ, Araip.X62SY, Araip.X63FE, Araip.X6683, Araip.X6695, Araip.X66EN, Araip.X67ZE,
Araip.X6A5P, Araip.X6B1P, Araip.X6HGP, Araip.X6J2J, Araip.X6N1U, Araip.X6QP4, Araip.X6SR4, Araip.X6T08, Araip.X6ZXZ, Araip.X70DW, Araip.X715D, Araip.X78AB, Araip.X7ERC, Araip.X7I64, Araip.X7U4U, Araip.X83S3, Araip.X840B, Araip.X85P0, Araip.X86A1, Araip.X883S, Araip.X8HV9, Araip.X8MMD, Araip.X8SHM, Araip.X8TW3, Araip.X8XB2,
Araip.X95WJ, Araip.X9CTW, Araip.X9IXZ, Araip.X9J8R, Araip.X9JIK, Araip.X9M41, Araip.X9MCL, Araip.X9SLF, Araip.X9SW8, Araip.X9ZFP, Araip.XA3FU, Araip.XA5NF, Araip.XA6QM, Araip.XAB60, Araip.XAE7K, Araip.XB6R2, Araip.XB7T8, Araip.XB9QI, Araip.XBF44, Araip.XC3K1, Araip.XCB67, Araip.XCD66, Araip.XCY9H, Araip.XD1L7, Araip.XD6TC,
Araip.XD91V, Araip.XD9BF, Araip.XDV2I, Araip.XE18A, Araip.XE1AS, Araip.XE3X7, Araip.XE5HE, Araip.XE7B2, Araip.XEA6C, Araip.XEM8X, Araip.XF159, Araip.XF76V, Araip.XF81D, Araip.XFU2L, Araip.XFX9Y, Araip.XG1IC, Araip.XG1QH, Araip.XG2Y6, Araip.XG6G1, Araip.XG71D, Araip.XG933, Araip.XGG8C, Araip.XGN8C, Araip.XGY21, Araip.XHZ2T,
Araip.XHZ99, Araip.XI1X3, Araip.XI3RH, Araip.XI6KH, Araip.XI7DZ, Araip.XI9UR, Araip.XIC7H, Araip.XIS5I, Araip.XJ0X7, Araip.XJ715, Araip.XJ7WN, Araip.XJ990, Araip.XJN4W, Araip.XK3E2, Araip.XK59I, Araip.XK6YL, Araip.XKC6B, Araip.XKW6H, Araip.XL4AZ, Araip.XLH1X, Araip.XLI18, Araip.XLN10, Araip.XM0UA, Araip.XM2RN, Araip.XM519,
Araip.XM71J, Araip.XMK96, Araip.XMV4P, Araip.XN1E0, Araip.XN55W, Araip.XN7XG, Araip.XN9LA, Araip.XN9VC, Araip.XNB4Q, Araip.XNF5V, Araip.XP18I, Araip.XP1CY, Araip.XP5YM, Araip.XP634, Araip.XPE0S, Araip.XQ0GA, Araip.XQ8U4, Araip.XQ9YQ, Araip.XQM2B, Araip.XQS36, Araip.XR2D0, Araip.XR4EF, Araip.XRF82, Araip.XRS8X, Araip.XS0WA,
Araip.XS48D, Araip.XS5TH, Araip.XS9S4, Araip.XSZ36, Araip.XT7UB, Araip.XTB20, Araip.XTH1V, Araip.XTS8U, Araip.XTW4A, Araip.XTY44, Araip.XTZ68, Araip.XU8KD, Araip.XUC1B, Araip.XUP1F, Araip.XV3D7, Araip.XV528, Araip.XV64Q, Araip.XV6S9, Araip.XVA98, Araip.XVB45, Araip.XVI7X, Araip.XVL9X, Araip.XVS2K, Araip.XW114, Araip.XW5CJ,
Araip.XW7P2, Araip.XWG83, Araip.XWN3F, Araip.XWP9M, Araip.XX1LT, Araip.XX28B, Araip.XX35V, Araip.XXE3X, Araip.XXN99, Araip.XXR88, Araip.XXR93, Araip.XXV1L, Araip.XY1F2, Araip.XY52C, Araip.XZ0LX, Araip.XZ2LF, Araip.XZ3ZL, Araip.XZ67B, Araip.XZ67Q, Araip.XZ72K, Araip.XZ98F, Araip.XZ9JQ, Araip.Y0C4V, Araip.Y0J10, Araip.Y0MZZ,
Araip.Y0NSI, Araip.Y0TCW, Araip.Y0XXQ, Araip.Y0ZFX, Araip.Y16KP, Araip.Y1811, Araip.Y1B33, Araip.Y1BF2, Araip.Y1DMJ, Araip.Y1FMZ, Araip.Y1HVP, Araip.Y1P53, Araip.Y1PAJ, Araip.Y1R86, Araip.Y1WTD, Araip.Y1ZA6, Araip.Y1ZJ1, Araip.Y21EV, Araip.Y28CH, Araip.Y2CBU, Araip.Y2DWL, Araip.Y2FFL, Araip.Y2H1R, Araip.Y2HKR, Araip.Y2JMT,
Araip.Y2JZW, Araip.Y2KG3, Araip.Y2N10, Araip.Y2QNB, Araip.Y2T0L, Araip.Y2UYT, Araip.Y2X13, Araip.Y2XWI, Araip.Y38S8, Araip.Y3AUB, Araip.Y3EN4, Araip.Y3GD9, Araip.Y3R4K, Araip.Y3RA3, Araip.Y3RYK, Araip.Y3ST0, Araip.Y462B, Araip.Y47XB, Araip.Y4A0E, Araip.Y4B25, Araip.Y4D4P, Araip.Y4IW0, Araip.Y4KRX, Araip.Y4NVI, Araip.Y4R4W,
Araip.Y4S06, Araip.Y4Z3J, Araip.Y4Z56, Araip.Y4ZCC, Araip.Y51FS, Araip.Y52PP, Araip.Y53ZR, Araip.Y561F, Araip.Y56N6, Araip.Y5APX, Araip.Y5DXY, Araip.Y5G34, Araip.Y5JHT, Araip.Y5RDD, Araip.Y5VI0, Araip.Y5XBN, Araip.Y62E3, Araip.Y65VK, Araip.Y66U1, Araip.Y6GWP, Araip.Y6HJP, Araip.Y6IHQ, Araip.Y6K7H, Araip.Y6NXQ, Araip.Y6P1X,
Araip.Y6P2P, Araip.Y6RSY, Araip.Y6U3P, Araip.Y6W0P, Araip.Y6WEN, Araip.Y6XJM, Araip.Y6Y6Q, Araip.Y73CN, Araip.Y73EC, Araip.Y750F, Araip.Y7AG2, Araip.Y7ARM, Araip.Y7FJ7, Araip.Y7GBC, Araip.Y7GW3, Araip.Y7J13, Araip.Y7MTI, Araip.Y7NIY, Araip.Y850K, Araip.Y894W, Araip.Y89NJ, Araip.Y8BCN, Araip.Y8CH1, Araip.Y8CU1, Araip.Y8DWF,
Araip.Y8EDR, Araip.Y8KHC, Araip.Y8LGX, Araip.Y8NQV, Araip.Y8RPI, Araip.Y8SXT, Araip.Y8TFN, Araip.Y8TVB, Araip.Y90LF, Araip.Y99V1, Araip.Y9AEW, Araip.Y9AN4, Araip.Y9BH7, Araip.Y9DNT, Araip.Y9DP8, Araip.Y9HE8, Araip.Y9IEH, Araip.Y9IQB, Araip.Y9MUN, Araip.Y9SXC, Araip.Y9U6T, Araip.Y9UWZ, Araip.Y9WEE, Araip.Y9YMZ, Araip.YA2KV,
Araip.YA3V2, Araip.YA5WE, Araip.YA67Z, Araip.YA74Z, Araip.YB33F, Araip.YB7SN, Araip.YB9B0, Araip.YB9GG, Araip.YBR8J, Araip.YBS5U, Araip.YBU40, Araip.YBU7P, Araip.YC0K3, Araip.YC14V, Araip.YC6V5, Araip.YC9HS, Araip.YCD8P, Araip.YCY7E, Araip.YCZ21, Araip.YD1CM, Araip.YD4HP, Araip.YDA2T, Araip.YDU5X, Araip.YDW72, Araip.YE8NX,
Araip.YEC10, Araip.YEU7U, Araip.YF0MC, Araip.YF64E, Araip.YF72G, Araip.YF8MJ, Araip.YF8PT, Araip.YFE02, Araip.YG26I, Araip.YG62D, Araip.YG8BB, Araip.YG9V7, Araip.YGP4J, Araip.YGW6A, Araip.YH278, Araip.YH6FZ, Araip.YH80N, Araip.YHS9D, Araip.YHY3A, Araip.YI32S, Araip.YI8H3, Araip.YIG64, Araip.YIM92, Araip.YJ2ZI, Araip.YJ33V,
Araip.YJ5PB, Araip.YJ85H, Araip.YJ8QA, Araip.YJI31, Araip.YJR6B, Araip.YJY2F, Araip.YJY2H, Araip.YK4AX, Araip.YK4N9, Araip.YK7KT, Araip.YK7WR, Araip.YK80Z, Araip.YK96B, Araip.YKB0P, Araip.YKW8W, Araip.YL02L, Araip.YL5YV, Araip.YLJ2W, Araip.YLU8H, Araip.YM20L, Araip.YM3WQ, Araip.YM46W, Araip.YM63S, Araip.YM74H, Araip.YM7ML,
Araip.YN0DS, Araip.YN0XC, Araip.YN1IJ, Araip.YN270, Araip.YN96J, Araip.YNN0D, Araip.YNQ3G, Araip.YNV3J, Araip.YP690, Araip.YP7EU, Araip.YPA63, Araip.YPF2X, Araip.YPG4I, Araip.YPX45, Araip.YQ21T, Araip.YQ59W, Araip.YQ99X, Araip.YQC4X, Araip.YQV6W, Araip.YQW33, Araip.YR17W, Araip.YR35J, Araip.YR6KI, Araip.YRA5M, Araip.YRP9S,
Araip.YS1VM, Araip.YS3X1, Araip.YS6YV, Araip.YS8I7, Araip.YS8SJ, Araip.YT3ZB, Araip.YT7PR, Araip.YTI05, Araip.YTI0W, Araip.YTM8V, Araip.YTQ3Q, Araip.YTW8M, Araip.YTX3H, Araip.YTZ7H, Araip.YU12Z, Araip.YU5MB, Araip.YU75F, Araip.YU9WM, Araip.YUI9C, Araip.YUJ9A, Araip.YV6BB, Araip.YVU09, Araip.YVW4A, Araip.YVY91, Araip.YW6X3,
Araip.YW91J, Araip.YW9ZR, Araip.YWB75, Araip.YWJ8D, Araip.YX11Q, Araip.YX2BB, Araip.YX64B, Araip.YX96Z, Araip.YX9F1, Araip.YXB6F, Araip.YXC37, Araip.YXJ3K, Araip.YY16W, Araip.YY61V, Araip.YYM3K, Araip.YYX61, Araip.YZ09I, Araip.YZ0LP, Araip.YZ20X, Araip.YZ4UE, Araip.YZ55S, Araip.YZ8FQ, Araip.YZL8Q, Araip.Z00HM, Araip.Z0CZV,
Araip.Z0HFB, Araip.Z0JBJ, Araip.Z0P0W, Araip.Z0XNP, Araip.Z0Z1W, Araip.Z132L, Araip.Z162Q, Araip.Z1CT4, Araip.Z1DDQ, Araip.Z1DHE, Araip.Z1FA8, Araip.Z1JJD, Araip.Z1KYK, Araip.Z1N03, Araip.Z1R94, Araip.Z1XB6, Araip.Z24EK, Araip.Z24R2, Araip.Z2BGS, Araip.Z2GVC, Araip.Z2IAU, Araip.Z2JJU, Araip.Z2KAD, Araip.Z2MV6, Araip.Z2RR8,
Araip.Z2S9D, Araip.Z2UT4, Araip.Z2W11, Araip.Z2Z2R, Araip.Z30YB, Araip.Z37FU, Araip.Z3978, Araip.Z3A31, Araip.Z3AEH, Araip.Z3BCI, Araip.Z3CXG, Araip.Z3DDK, Araip.Z3FUF, Araip.Z3JP5, Araip.Z3KJR, Araip.Z3KU8, Araip.Z3L1S, Araip.Z3QMV, Araip.Z3V7M, Araip.Z3YEK, Araip.Z3ZCV, Araip.Z40TR, Araip.Z436N, Araip.Z4384, Araip.Z4PR3,
Araip.Z4PZR, Araip.Z4RG3, Araip.Z4SZJ, Araip.Z5484, Araip.Z5712, Araip.Z58AS, Araip.Z5DXR, Araip.Z5ECG, Araip.Z5G59, Araip.Z5G6Y, Araip.Z5HGV, Araip.Z5NBC, Araip.Z5P8K, Araip.Z5UEI, Araip.Z61A6, Araip.Z633N, Araip.Z633S, Araip.Z671H, Araip.Z68JT, Araip.Z68MJ, Araip.Z69I3, Araip.Z6C3N, Araip.Z6E3V, Araip.Z6F82, Araip.Z6GG7,
Araip.Z6IWP, Araip.Z6K8P, Araip.Z6RW5, Araip.Z6RXC, Araip.Z6SP1, Araip.Z6TSS, Araip.Z6W5C, Araip.Z6Y6I, Araip.Z6YLX, Araip.Z72M9, Araip.Z77CR, Araip.Z799T, Araip.Z7JRC, Araip.Z7RGG, Araip.Z7SA4, Araip.Z7XRR, Araip.Z81B5, Araip.Z81NQ, Araip.Z84HF, Araip.Z8BIE, Araip.Z8IAR, Araip.Z8IC2, Araip.Z8JVD, Araip.Z8Q43, Araip.Z8RFN,
Araip.Z8V0Q, Araip.Z8WL1, Araip.Z8YJ9, Araip.Z929U, Araip.Z931C, Araip.Z968E, Araip.Z9C8C, Araip.Z9CFM, Araip.Z9DD3, Araip.Z9FN3, Araip.Z9GTK, Araip.Z9LMA, Araip.Z9LXM, Araip.Z9NFP, Araip.Z9NWY, Araip.Z9YCY, Araip.ZA1DN, Araip.ZA5GX, Araip.ZA694, Araip.ZAA0B, Araip.ZAG2T, Araip.ZAP3A, Araip.ZB1UD, Araip.ZB391, Araip.ZB3XA,
Araip.ZB615, Araip.ZB86A, Araip.ZB9EL, Araip.ZBM8Y, Araip.ZBT5M, Araip.ZBT61, Araip.ZBV71, Araip.ZBY9B, Araip.ZC2B1, Araip.ZC6BA, Araip.ZCD5F, Araip.ZD06Y, Araip.ZD2LH, Araip.ZD3PG, Araip.ZD7HE, Araip.ZD7NF, Araip.ZD8Z8, Araip.ZD9NB, Araip.ZDG01, Araip.ZDP8D, Araip.ZDT9K, Araip.ZE4M6, Araip.ZE5FS, Araip.ZE6LR, Araip.ZEF7Z,
Araip.ZEH5L, Araip.ZES1T, Araip.ZET1U, Araip.ZF3EP, Araip.ZF4GZ, Araip.ZF8FB, Araip.ZFI9N, Araip.ZFT34, Araip.ZG05L, Araip.ZG1B8, Araip.ZG28U, Araip.ZG58E, Araip.ZG5HT, Araip.ZGD89, Araip.ZGQ42, Araip.ZH07M, Araip.ZH2RC, Araip.ZH58S, Araip.ZH60G, Araip.ZHL9N, Araip.ZHX87, Araip.ZI03B, Araip.ZI086, Araip.ZI3RF, Araip.ZI6F3,
Araip.ZI6SJ, Araip.ZI822, Araip.ZI89S, Araip.ZIE7L, Araip.ZIQ8D, Araip.ZJ030, Araip.ZJ1TJ, Araip.ZJ59B, Araip.ZJ9GZ, Araip.ZJE85, Araip.ZJE9I, Araip.ZJG8W, Araip.ZJH3Q, Araip.ZJU71, Araip.ZJW0F, Araip.ZJW3N, Araip.ZKH0K, Araip.ZKI33, Araip.ZKN5C, Araip.ZKS18, Araip.ZKZ3K, Araip.ZL3S6, Araip.ZL743, Araip.ZL8H3, Araip.ZL9KD,
Araip.ZLP0T, Araip.ZLQ4Z, Araip.ZLS16, Araip.ZLU9Z, Araip.ZLV6B, Araip.ZM2RF, Araip.ZM731, Araip.ZM8UZ, Araip.ZMW3X, Araip.ZN2ML, Araip.ZN5NP, Araip.ZN6CK, Araip.ZNB8V, Araip.ZND2G, Araip.ZNM1G, Araip.ZP9BD, Araip.ZPC3N, Araip.ZPH90, Araip.ZQ12C, Araip.ZQ1CK, Araip.ZQ3CB, Araip.ZQ4EG, Araip.ZQ7DT, Araip.ZQ9EU, Araip.ZQD8W,
Araip.ZQG8F, Araip.ZQQ7K, Araip.ZR190, Araip.ZR973, Araip.ZR9LA, Araip.ZR9MG, Araip.ZRA2K, Araip.ZRH76, Araip.ZRX6N, Araip.ZS1FH, Araip.ZS2MV, Araip.ZS4QP, Araip.ZS6W1, Araip.ZS74A, Araip.ZSL68, Araip.ZSR5K, Araip.ZSU41, Araip.ZTM5E, Araip.ZTS6P, Araip.ZU4AQ, Araip.ZU4HE, Araip.ZU7PK, Araip.ZU8AU, Araip.ZV82A, Araip.ZVT0R,
Araip.ZW0QJ, Araip.ZW3NP, Araip.ZW47X, Araip.ZW55J, Araip.ZW7RJ, Araip.ZW85N, Araip.ZW87C, Araip.ZW9IZ, Araip.ZWB49, Araip.ZWQ00, Araip.ZWR83, Araip.ZWX37, Araip.ZX027, Araip.ZX3RU, Araip.ZX54I, Araip.ZXB9C, Araip.ZXN9C, Araip.ZY11L, Araip.ZY4UN, Araip.ZY568, Araip.ZY8TR, Araip.ZY979, Araip.ZYP3T, Araip.ZZ07E, Araip.ZZ0CE,
Araip.ZZ3GG, Araip.ZZ82L, Araip.ZZ89Q

Regulon: Araip.T6JQ7 targets
